A KEGG organism pathway
Organism: Xanthomonas translucens pv. undulosa (Prokaryotes > Bacteria > other Gammaproteobacteria > Xanthomonas)
Derived from the reference map by orthology, which does not show that the pathway is active here.

Genes:
FD63_00725: 16S ribosomal RNA [K01977]
FD63_01915: 16S ribosomal RNA [K01977]
FD63_00740: 23S ribosomal RNA [K01980]
FD63_01930: 23S ribosomal RNA [K01980]
FD63_00745: 5S ribosomal RNA [K01985]
FD63_01935: 5S ribosomal RNA [K01985]
rpsA (FD63_09400): 30S ribosomal protein S1 [K02945]
FD63_12250: 30S ribosomal protein S2 [K02967]
FD63_03830: 30S ribosomal protein S3 [K02982]
FD63_03915: 30S ribosomal protein S4 [K02986]
FD63_03885: 30S ribosomal protein S5 [K02988]
FD63_11440: 30S ribosomal protein S6 [K02990]
FD63_03780: 30S ribosomal protein S7 [K02992]
FD63_03870: 30S ribosomal protein S8 [K02994]
FD63_17870: 30S ribosomal protein S9 [K02996]
rpsJ (FD63_03795): 30S ribosomal protein S10 [K02946]
FD63_03910: 30S ribosomal protein S11 [K02948]
FD63_03775: 30S ribosomal protein S12 [K02950]
FD63_03905: 30S ribosomal protein S13 [K02952]
FD63_03865: 30S ribosomal protein S14 [K02954]
FD63_07020: 30S ribosomal protein S15 [K02956]
rpsP (FD63_05725): 30S ribosomal protein S16 [K02959]
FD63_03845: 30S ribosomal protein S17 [K02961]
rpsR (FD63_11435): 30S ribosomal protein S18 [K02963]
FD63_03820: 30S ribosomal protein S19 [K02965]
FD63_05385: 30S ribosomal protein S20 [K02968]
rpsU (FD63_02090): 30S ribosomal protein S21 [K02970]
FD63_12550: hypothetical protein [K19033]
FD63_03750: 50S ribosomal protein L1 [K02863]
FD63_03815: 50S ribosomal protein L2 [K02886]
FD63_03800: 50S ribosomal protein L3 [K02906]
rplD (FD63_03805): 50S ribosomal protein L4 [K02926]
FD63_03860: 50S ribosomal protein L5 [K02931]
FD63_03875: 50S ribosomal protein L6 [K02933]
rplI (FD63_11430): 50S ribosomal protein L9 [K02939]
FD63_03755: 50S ribosomal protein L10 [K02864]
FD63_03745: 50S ribosomal protein L11 [K02867]
rplL (FD63_03760): 50S ribosomal protein L7/L12 [K02935]
FD63_17875: 50S ribosomal protein L13 [K02871]
FD63_03850: 50S ribosomal protein L14 [K02874]
FD63_03895: 50S ribosomal protein L15 [K02876]
FD63_03835: 50S ribosomal protein L16 [K02878]
rplQ (FD63_03925): 50S ribosomal protein L17 [K02879]
FD63_03880: 50S ribosomal protein L18 [K02881]
FD63_05740: 50S ribosomal protein L19 [K02884]
rplT (FD63_07960): 50S ribosomal protein L20 [K02887]
FD63_05370: 50S ribosomal protein L21 [K02888]
FD63_03825: 50S ribosomal protein L22 [K02890]
rplW (FD63_03810): 50S ribosomal protein L23 [K02892]
rplX (FD63_03855): 50S ribosomal protein L24 [K02895]
FD63_03695: 50S ribosomal protein L25 [K02897]
FD63_05375: 50S ribosomal protein L27 [K02899]
rpmB (FD63_19050): 50S ribosomal protein L28 [K02902]
FD63_03840: 50S ribosomal protein L29 [K02904]
FD63_03890: 50S ribosomal protein L30 [K02907]
FD63_03290: 50S ribosomal protein L31 type B [K02909]
rpmF (FD63_04470): 50S ribosomal protein L32 [K02911]
FD63_19045: 50S ribosomal protein L33 [K02913]
rpmH (FD63_19630): 50S ribosomal protein L34 [K02914]
FD63_07955: 50S ribosomal protein L35 [K02916]
rpmJ (FD63_09390): 50S ribosomal protein L36 [K02919]

This pathway is Ribosome - Xanthomonas translucens pv. undulosa.
KEGG pathway xtn03010
Class: Genetic Information Processing > Translation
